EMBL GEMs Sphingomonas koreensis ABOJV: Vitamins and Cofactor Biosynthesis
Organism: Sphingomonas koreensis ABOJV
6 reactions and 4 genes.
The model file names no subsystems; reactions are grouped by the subsystem or pathway that their identifiers have in BiGG, VMH, KEGG or MetaCyc, so a group may be only a fragment of its pathway.

reaction | equation | compartment | EC | gene rule | PMID
ACPS: Acyl Carrier Protein Synthase | Coenzyme A + H2O => 2 H+ + Pantetheine 4'-phosphate + Adenosine 3',5'-bisphosphate | cytosol | 3.6.1.- | BRX40_RS07515 [WP_075151181_1] | -
CPPPGOAN2: Oxygen Independent coproporphyrinogen-III oxidase | 2 S-Adenosyl-L-methionine + Coproporphyrinogen III + 2 Nicotinamide adenine dinucleotide phosphate - reduced + 2 Ferredoxin (oxidized form 4:2) => 2 CO2 + 2 5'-Deoxyadenosine + 2 H+ + 2 L-Methionine + 2 Nicotinamide adenine dinucleotide phosphate + Protoporphyrinogen IX + 2 Ferredoxin (reduced form 4:2) | cytosol | - | hemW [WP_075150359_1] | -
HMPK2: Hydroxymethylpyrimidine kinase (CTP) | 4-Amino-5-hydroxymethyl-2-methylpyrimidine + CTP => 4-Amino-2-methyl-5-phosphomethylpyrimidine + CDP + H+ | cytosol | - | thiD [WP_075150576_1] | -
HMPK3: Hydroxymethylpyrimidine kinase (UTP) | 4-Amino-5-hydroxymethyl-2-methylpyrimidine + UTP => 4-Amino-2-methyl-5-phosphomethylpyrimidine + H+ + UDP | cytosol | - | thiD [WP_075150576_1] | -
HMPK4: Hydroxymethylpyrimidine kinase (GTP) | 4-Amino-5-hydroxymethyl-2-methylpyrimidine + GTP => 4-Amino-2-methyl-5-phosphomethylpyrimidine + GDP + H+ | cytosol | - | thiD [WP_075150576_1] | -
PPNCL: Phosphopantothenate-cysteine ligase | D-4'-Phosphopantothenate + CTP + L-Cysteine => N-((R)-4-Phosphopantothenoyl)-L-cysteine + CDP + H+ + Phosphate | cytosol | 6.3.2.5 | coaBC [WP_075152625_1] | -

Genes: BRX40_RS07515, hemW, thiD, coaBC